# Lipid metabolism > lipid trafficking

Organism: Magnolia biondii
Source: MapMan bin assignment (PLAZA 5.0)

Lipid metabolism > lipid trafficking > endoplasmic reticulum-plasma membrane lipid transfer (4):
- MBI05_g28382_MAGBIO
- MBI14_g12117_MAGBIO
- MBI09_g40618_MAGBIO
- MBI07_g30984_MAGBIO

Lipid metabolism > lipid trafficking > endoplasmic reticulum-plastid lipid transfer (30):
MBI03_g05805_MAGBIO, MBI02_g42528_MAGBIO, MBI15_g37780_MAGBIO, MBI02_g32910_MAGBIO, MBI14_g24037_MAGBIO, MBI18_g27942_MAGBIO, MBI04_g09740_MAGBIO, MBI16_g36052_MAGBIO, MBI18_g01505_MAGBIO, MBI16_g01016_MAGBIO, MBI02_g32906_MAGBIO, MBI16_g11617_MAGBIO, MBI10_g14556_MAGBIO, MBI19_g22484_MAGBIO, MBI06_g11042_MAGBIO, MBI01_g20337_MAGBIO, MBI10_g18314_MAGBIO, MBI07_g20439_MAGBIO, MBI01_g13065_MAGBIO, MBI04_g34754_MAGBIO, MBI18_g41916_MAGBIO, MBI18_g37405_MAGBIO, MBI13_g13898_MAGBIO, MBI17_g05506_MAGBIO, MBI17_g18371_MAGBIO,
MBI04_g03343_MAGBIO, MBI14_g20102_MAGBIO, MBI08_g07886_MAGBIO, MBI04_g21139_MAGBIO, MBI19_g22483_MAGBIO

Lipid metabolism > lipid trafficking > fatty acid export protein (FAX) (6):
- MBI07_g06431_MAGBIO
- MBI18_g42744_MAGBIO
- MBI15_g01605_MAGBIO
- MBI18_g45255_MAGBIO
- MBI05_g34359_MAGBIO
- MBI18_g28089_MAGBIO

Lipid metabolism > lipid trafficking > fatty acid transporter (ABCA) (1):
MBI01_g12914_MAGBIO

Identifier: 5.8
Parent bin: Lipid metabolism
Child terms with annotated genes: Lipid metabolism > lipid trafficking > endoplasmic reticulum-plasma membrane lipid transfer (4); Lipid metabolism > lipid trafficking > endoplasmic reticulum-plastid lipid transfer (30); Lipid metabolism > lipid trafficking > fatty acid export protein (FAX) (6); Lipid metabolism > lipid trafficking > fatty acid transporter (ABCA) (1)
